RNA biosynthesis > transcriptional regulation > B3  transcription factor superfamily > transcription factor (LAV-VAL)
Carica papaya, MapMan bin assignment (PLAZA 5.0)

Identifier: 15.5.5.4
Parent bin: RNA biosynthesis > transcriptional regulation > B3  transcription factor superfamily

Genes assigned to this bin (3):
- Cpa.g.c33243
- Cpa.g.sc0.91
- Cpa.g.sc2.296
